Terpenoid backbone biosynthesis in Odoribacter splanchnicus ERR2230125
Subsystem of AGORA2 Odoribacter splanchnicus ERR2230125, a genome-scale metabolic model of Odoribacter splanchnicus ERR2230125, version 2.01. It holds 12 reactions and 7 genes.
Reactions are grouped by the subsystem they have in other AGORA2 strains.

1. 1-deoxy-D-xylulose 5-phosphate synthase, EC 4.1.3.37
   Glyceraldehyde 3-phosphate + H+ + Pyruvate => CO2 + 1-deoxy-D-xylulose 5-phosphate  (cytoplasm)
   Genes: ERR2230125.contigs.RAST.CDS.3960
   MetaNetX MNXR55306

2. 1-deoxy-D-xylulose reductoisomerase, reversible, EC 1.1.1.267
   1-deoxy-D-xylulose 5-phosphate + H+ + NADPH <=> 2-C-methyl-D-erythritol 4-phosphate + NADP+  (cytoplasm)
   Genes: ERR2230125.contigs.RAST.CDS.1052
   MetaNetX MNXR1818

3. 2-C-methyl-D-erythritol 4-phosphate cytidylyltransferase, EC 2.7.7.60
   2-C-methyl-D-erythritol 4-phosphate + CTP + H+ => 4-(cytidine 5-diphospho)-2-C-methyl-D-erythritol + Diphosphate  (cytoplasm)
   Genes: ERR2230125.contigs.RAST.CDS.1379
   MetaNetX MNXR69431

4. 4-(cytidine 5-diphospho)-2-C-methyl-D-erythritol kinase, EC 2.7.1.148
   4-(cytidine 5-diphospho)-2-C-methyl-D-erythritol + ATP => 2-phospho-4-(cytidine 5-diphospho)-2-C-methyl-D-erythritol + ADP + H+  (cytoplasm)
   Genes: ERR2230125.contigs.RAST.CDS.2343
   MetaNetX MNXR1102

5. 2-C-methyl-D-erythritol 2,4-cyclodiphosphate synthase, EC 4.6.1.12
   2-phospho-4-(cytidine 5-diphospho)-2-C-methyl-D-erythritol => 2-C-methyl-D-erythritol 2,4-cyclodiphosphate + CMP  (cytoplasm)
   Genes: ERR2230125.contigs.RAST.CDS.3419
   MetaNetX MNXR3474

6. 2C-methyl-D-erythritol 2,4 cyclodiphosphate dehydratase, EC 1.17.7.1
   2-C-methyl-D-erythritol 2,4-cyclodiphosphate + NADH => 1-hydroxy-2-methyl-2-(E)-butenyl 4-diphosphate + H2O + NAD+  (cytoplasm)
   Genes: ERR2230125.contigs.RAST.CDS.241
   MetaNetX MNXR55700

7. 1-hydroxy-2-methyl-2-(E)-butenyl 4-diphosphate reductase (dmpp), EC 1.17.1.2
   1-hydroxy-2-methyl-2-(E)-butenyl 4-diphosphate + H+ + NADH => Dimethylallyl diphosphate + H2O + NAD+  (cytoplasm)
   Genes: ERR2230125.contigs.RAST.CDS.2124
   MetaNetX MNXR68731

8. 4-hydroxy-3-methylbut-2-enyl diphosphate reductase (NADP), reversible, EC 1.17.1.2
   1-hydroxy-2-methyl-2-(E)-butenyl 4-diphosphate + H+ + NADPH <=> Dimethylallyl diphosphate + H2O + NADP+  (cytoplasm)
   Genes: ERR2230125.contigs.RAST.CDS.2124
   MetaNetX MNXR71767

9. 1-hydroxy-2-methyl-2-(E)-butenyl 4-diphosphate reductase (ipdp), EC 1.17.1.2
   1-hydroxy-2-methyl-2-(E)-butenyl 4-diphosphate + H+ + NADH => H2O + Isopentenyl diphosphate + NAD+  (cytoplasm)
   Genes: ERR2230125.contigs.RAST.CDS.2124
   MetaNetX MNXR55660

10. all-trans-Heptaprenyltransferase, EC 2.5.1.90
   all-trans-Heptaprenyl diphosphate + Isopentenyl diphosphate => all-trans-Octaprenyl diphosphate + Diphosphate  (cytoplasm)
   MetaNetX MNXR74518

11. prenyl transferase, EC 2.5.1.30
   Farnesyl diphosphate + 4 Isopentenyl diphosphate => all-trans-Heptaprenyl diphosphate + 4 Diphosphate  (cytoplasm)

12. isopentenyl-diphosphateNAD(P)+ oxidoreductase, EC 1.17.1.2
   1-hydroxy-2-methyl-2-(E)-butenyl 4-diphosphate + H+ + NADPH => H2O + Isopentenyl diphosphate + NADP+  (cytoplasm)
   Genes: ERR2230125.contigs.RAST.CDS.2124
   MetaNetX MNXR57060